Organism: Salsuginibacillus halophilus. Proteins placed by automatic annotation (unreviewed entries).

Other members. Genes: lspA (B0H94_10229, A0A2P8HX47)

Pathway: lipoprotein biosynthesis (signal peptide cleavage) (protein modification) in Salsuginibacillus halophilus.
